Gp1bb
Organism: Mus musculus (translated from human by orthology)
Identifier: P56400
Protein name: Platelet glycoprotein Ib beta chain

Regulation collected from pathway and interaction resources:
- Phosphorylation at Ser191 by Prkaca [HPRD, KEA, PhosphoSite, SIGNOR, phosphoELM; PMID 18088087, 19651622, 20058876, 20166139, 2504723, 89359414]; Prkx [HPRD, PhosphoSite, phosphoELM]